Migut.I00695 targets
Mimulus guttatus, PlantRegMap

Method: promoter motif matches that lie in conserved elements or pass the FunTFBS conservation filter

Targets with a functional binding site (FunTFBS) (23):
Migut.E00930, Migut.A01198, Migut.D02432, Migut.F00496, Migut.M01850, Migut.N01954, Migut.L01959, Migut.B00478, Migut.G01078, Migut.L01116, Migut.A00776, Migut.E01171, Migut.N02753, Migut.N00324, Migut.C00016, Migut.E00396, Migut.I00633, Migut.J00011, Migut.G01013, Migut.C00434, Migut.J01423, Migut.J01175, Migut.F00263

Targets with a motif in a conserved element (70):
Migut.L00683 Migut.K00682 Migut.D01955 Migut.F01502 Migut.N00094 Migut.F01268 Migut.I00683 Migut.M01549 Migut.A00535 Migut.H00363 Migut.F00427 Migut.I00879 Migut.G01068 Migut.K01491 Migut.N00628 Migut.K01501 Migut.H01176 Migut.B01380 Migut.L01330 Migut.G00049 Migut.G00504 Migut.J01222 Migut.H01880 Migut.B01334 Migut.L01708
Migut.H00871 Migut.B00755 Migut.J00724 Migut.L02035 Migut.E01028 Migut.L01910 Migut.F00114 Migut.H01101 Migut.N02619 Migut.M00023 Migut.C00552 Migut.J01444 Migut.H00843 Migut.H01344 Migut.D00450 Migut.D01365 Migut.F01016 Migut.D01354 Migut.G00025 Migut.G01029 Migut.N03216 Migut.J00204 Migut.A01158 Migut.I00398 Migut.D02076
Migut.F01018 Migut.D02079 Migut.F01065 Migut.I00582 Migut.D01601 Migut.B01237 Migut.K01463 Migut.I01208 Migut.A01187 Migut.B01797 Migut.F01028 Migut.N02191 Migut.J00777 Migut.F01281 Migut.M01783 Migut.G00389 Migut.I00280 Migut.F00033 Migut.N03202 Migut.D01468
